MapMan bin: Phytohormone action > brassinosteroid > perception and signal transduction
Species: Setaria italica
Database: MapMan bin assignment (PLAZA 5.0)
Identifier: 11.3.2
Parent bin: Phytohormone action > brassinosteroid
Child terms with annotated genes: Phytohormone action > brassinosteroid > perception and signal transduction > receptor complex (13); Phytohormone action > brassinosteroid > perception and signal transduction > protein phosphatase (BSU/BSL) (3); Phytohormone action > brassinosteroid > perception and signal transduction > protein kinase (BIN2) (3); Phytohormone action > brassinosteroid > perception and signal transduction > transcription factor (BES/BZR) (7); Phytohormone action > brassinosteroid > perception and signal transduction > scaffold protein (TTL) (3)

Phytohormone action > brassinosteroid > perception and signal transduction > receptor complex (13):
Seita.1G206600, Seita.2G165600, Seita.2G231300, Seita.3G009600, Seita.6G045800, Seita.6G117300, Seita.6G182000, Seita.7G122300, Seita.9G029000, Seita.9G296000, Seita.9G314200, Seita.9G339200, Seita.9G551300

Phytohormone action > brassinosteroid > perception and signal transduction > protein phosphatase (BSU/BSL) (3):
- Seita.3G390500
- Seita.3G059000
- Seita.9G156000

Phytohormone action > brassinosteroid > perception and signal transduction > protein kinase (BIN2) (3):
- Seita.1G023300
- Seita.4G177000
- Seita.5G145300

Phytohormone action > brassinosteroid > perception and signal transduction > transcription factor (BES/BZR) (7):
- Seita.5G143700
- Seita.2G367800
- Seita.5G124900
- Seita.3G384300
- Seita.3G384400
- Seita.1G024500
- Seita.4G179900

Phytohormone action > brassinosteroid > perception and signal transduction > scaffold protein (TTL) (3):
Seita.5G152100, Seita.3G126100, Seita.5G226700
